Organism: Magnolia biondii
Source: MapMan bin assignment (PLAZA 5.0)

Genes assigned to this bin (1):
- MBI07_g13947_MAGBIO

MapMan bin: Protein modification > phosphorylation > TKL protein kinase superfamily > RLCK-IX receptor-like protein kinase families > receptor-like protein kinase (RLCK-IXa)
Identifier: 18.4.1.39.1
Parent bin: Protein modification > phosphorylation > TKL protein kinase superfamily > RLCK-IX receptor-like protein kinase families
